Target: Hoxd3
Organism: Rattus norvegicus (translated from human by orthology)
Identifier: D3Z957

Regulation collected from pathway and interaction resources:
1. Hmgb1 activates Hoxd3 [SIGNOR; PMID 8890171]
2. Hmgb1-ps34 activates Hoxd3 [SIGNOR; PMID 8890171]
3. LOC108349532 activates Hoxd3 [SIGNOR; PMID 8890171]
4. LOC134483981 activates Hoxd3 [SIGNOR; PMID 8890171]
5. Ezh2 induces transcription of Hoxd3 [IntAct; PMID 25417162]
6. Myc (Myc proto-oncogene protein) induces transcription of Hoxd3 [DoRothEA-A, HTRI, HTRIdb, RegNetwork, TRED, DoRothEA confidence A; PMID 12747840]